EMBL GEMs Bacillus alkalinitrilicus DSM 22532: Fatty Acid Degradation
Organism: Bacillus alkalinitrilicus DSM 22532
3 reactions and 10 genes.
The model file names no subsystems; reactions are grouped by the subsystem or pathway that their identifiers have in BiGG, VMH, KEGG or MetaCyc, so a group may be only a fragment of its pathway.

1. Acyl-CoA dehydrogenase (butanoyl-CoA), EC 1.3.99.2
   Crotonoyl-CoA + H+ + NADH -> Butanoyl-CoA + NAD+  (cytosol)
   Genes: WP_075385247.1 or WP_078427075.1 or WP_078429035.1 or WP_078429681.1 or WP_078429950.1

2. Acyl-CoA dehydrogenase (hexanoyl-CoA), EC 1.3.1.44
   H+ + Trans-Hex-2-enoyl-CoA + NADH -> Hexanoyl-CoA (n-C6:0CoA) + NAD+  (cytosol)
   Genes: WP_075385247.1 or WP_078429681.1

3. Fatty acid  CoA ligase  tetradecanoate
   ATP + CoA + Tetradecanoate (n-C14:0) -> AMP + Diphosphate + Tetradecanoyl-CoA (n-C14:0CoA)  (cytosol)
   Genes: WP_078427674.1 or WP_078427856.1 or WP_078429621.1 or WP_078430168.1 or WP_078430868.1